Gut microbiome atlas model msp_0889: Chloroalkane and chloroalkene degradation
Organism: unclassified Phascolarctobacterium (metagenomic species pangenome msp_0889)
4 reactions.
The model file names no subsystems; reactions are grouped by the subsystem or pathway that their identifiers have in BiGG, VMH, KEGG or MetaCyc, so a group may be only a fragment of its pathway.

1. rxn03552, EC 1.2.1.3
   H2O + 3-Chloroallyl aldehyde => 3 H+ + trans-3-Chloroacrylic acid  (cytosol)

2. Chloroacetaldehyde:NAD+ oxidoreductase, EC 1.2.1.3
   H2O + NAD + 2-Chloroethanal => NADH + 2 H+ + Chloroacetic acid  (cytosol)

3. rxn06890, EC 1.2.1.3
   H2O + cis-3-Chloroallyl aldehyde => 3 H+ + cis-3-Chloroacrylic acid  (cytosol)

4. rxn06926, EC 1.18.6.1
   H2O + ATP + H+ + Ethyne + Reducedferredoxin <=> ADP + Phosphate + Ethylene + Oxidizedferredoxin  (cytosol)